Sulfate assimilation in Ciona intestinalis

Class: Sulfur metabolism. Proteins placed by automatic annotation (unreviewed entries).

Other members. Genes: asak (F7BBN1), Ci-ASAK (Q9NDP8)
